Menaquinone biosynthesis in Amycolatopsis jiangsuensis

Class: Quinol/quinone metabolism. Proteins placed by automatic annotation (unreviewed entries).

Sub-pathway: menaquinol from 1,4-dihydroxy-2-naphthoate
Step 1 of 2: 1,4-dihydroxy-2-naphthoate polyprenyltransferase (EC 2.5.1.74). Genes: menA (BJY18_004062, A0A840IZ52)
  an all-trans-polyprenyl diphosphate + 1,4-dihydroxy-2-naphthoate + H(+) = a 2-demethylmenaquinol + CO2 + diphosphate [RHEA:26478]
Step 2 of 2: demethylmenaquinone methyltransferase (EC 2.1.1.163). Genes: menG (BJY18_004049, A0A840J068)
  a 2-demethylmenaquinol + S-adenosyl-L-methionine = a menaquinol + S-adenosyl-L-homocysteine + H(+) [RHEA:42640]

Not placed at a step:
Member: o-succinylbenzoate synthase (EC 4.2.1.113). Genes: menC (BJY18_005433, A0A840J3G5)
  (1R,6R)-6-hydroxy-2-succinyl-cyclohexa-2,4-diene-1-carboxylate = 2-succinylbenzoate + H2O [RHEA:10196]
Member: 2-succinyl-5-enolpyruvyl-6-hydroxy-3-cyclohexene-1-carboxylic-acid synthase (EC 2.2.1.9). Genes: menD (BJY18_004059, A0A840J078)
  isochorismate + 2-oxoglutarate + H(+) = 5-enolpyruvoyl-6-hydroxy-2-succinyl-cyclohex-3-ene-1-carboxylate + CO2 [RHEA:25593]
Member: 1,4-dihydroxy-2-naphthoyl-CoA synthase (EC 4.1.3.36). Genes: menB (BJY18_004060, A0A840IYT7)
  2-succinylbenzoyl-CoA + H(+) = 1,4-dihydroxy-2-naphthoyl-CoA + H2O [RHEA:26562]
Other members. Genes: BJY18_000367 (A0A840INV1)
